# Biosynthesis of unsaturated fatty acids - Rickettsia rickettsii Iowa
KEGG pathway rrj01040
Organism: Rickettsia rickettsii Iowa (Prokaryotes > Bacteria > Alphaproteobacteria > Rickettsia)
Projected from a reference pathway through KEGG orthologs, so not all of it need apply to this organism.
Class: Metabolism > Lipid metabolism

[Reactions]
* Stearoyl-CoA => Oleoyl-CoA. Stearoyl-CoA + 2 Ferrocytochrome b5 + Oxygen + 2 H+ <=> Oleoyl-CoA + 2 Ferricytochrome b5 + 2 H2O (R02222, EC 1.14.19.1). Catalysed by stearoyl-CoA desaturase (Delta-9 desaturase): RrIowa_0082.
* Palmitoyl-CoA => Palmitoleoyl-CoA. Palmitoyl-CoA + 2 Ferrocytochrome b5 + Oxygen + 2 H+ <=> Palmitoleoyl-CoA + 2 Ferricytochrome b5 + 2 H2O (R12173, EC 1.14.19.1). Catalysed by stearoyl-CoA desaturase (Delta-9 desaturase): RrIowa_0082.
